# Jcr4S04680.20 targets (part 4 of 6)

Organism: Jatropha curcas
Source: PlantRegMap
Method: promoter scan with the factor's binding motif, no further support

Genes with the motif in their promoter, continued:
Jcr4S04375.50, Jcr4S04376.40, Jcr4S04377.10, Jcr4S04380.20, Jcr4S04382.20, Jcr4S04385.10, Jcr4S04388.20, Jcr4S04389.50, Jcr4S04389.60, Jcr4S04391.10, Jcr4S04391.30, Jcr4S04393.40, Jcr4S04396.10, Jcr4S04399.20, Jcr4S04404.10, Jcr4S04404.30, Jcr4S04405.20, Jcr4S04408.20, Jcr4S04408.30, Jcr4S04408.40, Jcr4S04408.70, Jcr4S04409.40, Jcr4S04412.20, Jcr4S04413.10, Jcr4S04414.10,
Jcr4S04415.10, Jcr4S04415.30, Jcr4S04418.20, Jcr4S04424.20, Jcr4S04425.10, Jcr4S04425.30, Jcr4S04426.20, Jcr4S04427.20, Jcr4S04428.10, Jcr4S04431.40, Jcr4S04433.20, Jcr4S04434.10, Jcr4S04434.30, Jcr4S04435.30, Jcr4S04435.40, Jcr4S04436.10, Jcr4S04437.10, Jcr4S04437.20, Jcr4S04437.30, Jcr4S04440.10, Jcr4S04441.10, Jcr4S04441.30, Jcr4S04442.10, Jcr4S04442.20, Jcr4S04443.20,
Jcr4S04444.20, Jcr4S04446.20, Jcr4S04446.30, Jcr4S04447.10, Jcr4S04448.10, Jcr4S04450.30, Jcr4S04454.10, Jcr4S04454.20, Jcr4S04455.40, Jcr4S04455.50, Jcr4S04457.10, Jcr4S04457.20, Jcr4S04458.10, Jcr4S04458.20, Jcr4S04459.20, Jcr4S04460.30, Jcr4S04461.10, Jcr4S04462.10, Jcr4S04462.60, Jcr4S04463.20, Jcr4S04465.10, Jcr4S04466.10, Jcr4S04467.10, Jcr4S04468.10, Jcr4S04469.60,
Jcr4S04473.30, Jcr4S04473.40, Jcr4S04475.10, Jcr4S04477.40, Jcr4S04477.50, Jcr4S04480.30, Jcr4S04481.10, Jcr4S04481.20, Jcr4S04482.10, Jcr4S04483.20, Jcr4S04484.20, Jcr4S04485.30, Jcr4S04488.10, Jcr4S04488.50, Jcr4S04488.60, Jcr4S04497.20, Jcr4S04497.40, Jcr4S04497.50, Jcr4S04499.10, Jcr4S04500.10, Jcr4S04501.20, Jcr4S04502.10, Jcr4S04502.20, Jcr4S04503.30, Jcr4S04506.10,
Jcr4S04507.20, Jcr4S04508.10, Jcr4S04509.10, Jcr4S04510.10, Jcr4S04513.10, Jcr4S04513.20, Jcr4S04513.40, Jcr4S04518.30, Jcr4S04523.20, Jcr4S04523.70, Jcr4S04526.10, Jcr4S04530.30, Jcr4S04530.40, Jcr4S04530.50, Jcr4S04531.30, Jcr4S04533.10, Jcr4S04533.40, Jcr4S04534.30, Jcr4S04536.30, Jcr4S04538.10, Jcr4S04538.20, Jcr4S04538.30, Jcr4S04539.10, Jcr4S04540.20, Jcr4S04540.50,
Jcr4S04545.10, Jcr4S04546.20, Jcr4S04546.40, Jcr4S04553.10, Jcr4S04554.40, Jcr4S04557.10, Jcr4S04557.20, Jcr4S04560.20, Jcr4S04561.10, Jcr4S04563.30, Jcr4S04564.10, Jcr4S04564.20, Jcr4S04564.30, Jcr4S04565.30, Jcr4S04571.10, Jcr4S04571.30, Jcr4S04571.40, Jcr4S04575.10, Jcr4S04575.20, Jcr4S04576.10, Jcr4S04576.20, Jcr4S04579.10, Jcr4S04579.30, Jcr4S04581.10, Jcr4S04582.20,
Jcr4S04585.20, Jcr4S04586.10, Jcr4S04587.40, Jcr4S04588.10, Jcr4S04591.40, Jcr4S04592.10, Jcr4S04594.10, Jcr4S04596.20, Jcr4S04597.10, Jcr4S04600.30, Jcr4S04612.10, Jcr4S04613.10, Jcr4S04615.10, Jcr4S04617.30, Jcr4S04617.40, Jcr4S04620.10, Jcr4S04620.20, Jcr4S04622.10, Jcr4S04625.40, Jcr4S04626.40, Jcr4S04627.10, Jcr4S04628.20, Jcr4S04629.20, Jcr4S04629.40, Jcr4S04633.10,
Jcr4S04633.20, Jcr4S04635.30, Jcr4S04635.60, Jcr4S04635.70, Jcr4S04640.10, Jcr4S04641.30, Jcr4S04643.20, Jcr4S04644.40, Jcr4S04647.40, Jcr4S04648.20, Jcr4S04651.20, Jcr4S04653.20, Jcr4S04655.10, Jcr4S04656.30, Jcr4S04663.10, Jcr4S04663.20, Jcr4S04670.10, Jcr4S04670.20, Jcr4S04671.20, Jcr4S04674.20, Jcr4S04676.20, Jcr4S04678.10, Jcr4S04678.20, Jcr4S04679.20, Jcr4S04683.10,
Jcr4S04684.10, Jcr4S04684.20, Jcr4S04684.30, Jcr4S04696.40, Jcr4S04705.10, Jcr4S04705.20, Jcr4S04705.40, Jcr4S04705.50, Jcr4S04706.30, Jcr4S04708.30, Jcr4S04708.40, Jcr4S04709.20, Jcr4S04711.20, Jcr4S04712.10, Jcr4S04712.20, Jcr4S04717.30, Jcr4S04717.60, Jcr4S04717.80, Jcr4S04718.10, Jcr4S04718.30, Jcr4S04719.10, Jcr4S04722.20, Jcr4S04724.20, Jcr4S04727.20, Jcr4S04727.40,
Jcr4S04728.20, Jcr4S04730.10, Jcr4S04730.40, Jcr4S04730.50, Jcr4S04731.30, Jcr4S04732.50, Jcr4S04733.30, Jcr4S04734.20, Jcr4S04734.40, Jcr4S04735.10, Jcr4S04735.20, Jcr4S04736.10, Jcr4S04736.30, Jcr4S04736.50, Jcr4S04739.60, Jcr4S04740.10, Jcr4S04740.20, Jcr4S04743.40, Jcr4S04746.10, Jcr4S04746.60, Jcr4S04746.90, Jcr4S04749.10, Jcr4S04750.10, Jcr4S04750.40, Jcr4S04750.50,
Jcr4S04750.70, Jcr4S04753.10, Jcr4S04754.30, Jcr4S04754.60, Jcr4S04762.10, Jcr4S04766.20, Jcr4S04767.20, Jcr4S04767.30, Jcr4S04768.20, Jcr4S04773.10, Jcr4S04773.30, Jcr4S04779.20, Jcr4S04779.80, Jcr4S04783.30, Jcr4S04789.30, Jcr4S04791.10, Jcr4S04792.20, Jcr4S04796.20, Jcr4S04796.30, Jcr4S04796.40, Jcr4S04796.50, Jcr4S04797.30, Jcr4S04799.10, Jcr4S04804.10, Jcr4S04804.20,
Jcr4S04804.30, Jcr4S04807.10, Jcr4S04808.10, Jcr4S04808.40, Jcr4S04809.10, Jcr4S04810.20, Jcr4S04813.10, Jcr4S04813.30, Jcr4S04815.20, Jcr4S04817.10, Jcr4S04818.40, Jcr4S04821.10, Jcr4S04826.20, Jcr4S04826.30, Jcr4S04827.20, Jcr4S04828.10, Jcr4S04828.20, Jcr4S04830.30, Jcr4S04830.40, Jcr4S04831.10, Jcr4S04831.20, Jcr4S04836.20, Jcr4S04839.30, Jcr4S04841.10, Jcr4S04842.10,
Jcr4S04843.10, Jcr4S04844.20, Jcr4S04846.20, Jcr4S04849.20, Jcr4S04850.10, Jcr4S04851.40, Jcr4S04852.20, Jcr4S04854.10, Jcr4S04858.20, Jcr4S04860.20, Jcr4S04869.20, Jcr4S04869.30, Jcr4S04871.10, Jcr4S04871.20, Jcr4S04872.10, Jcr4S04875.60, Jcr4S04878.10, Jcr4S04879.10, Jcr4S04879.40, Jcr4S04880.10, Jcr4S04883.40, Jcr4S04886.10, Jcr4S04888.20, Jcr4S04888.30, Jcr4S04890.30,
Jcr4S04891.20, Jcr4S04893.10, Jcr4S04894.10, Jcr4S04894.20, Jcr4S04896.20, Jcr4S04898.20, Jcr4S04898.30, Jcr4S04901.40, Jcr4S04902.20, Jcr4S04905.10, Jcr4S04906.30, Jcr4S04907.30, Jcr4S04907.40, Jcr4S04910.10, Jcr4S04911.10, Jcr4S04912.20, Jcr4S04913.50, Jcr4S04917.10, Jcr4S04917.40, Jcr4S04918.30, Jcr4S04920.10, Jcr4S04922.20, Jcr4S04924.20, Jcr4S04925.30, Jcr4S04927.20,
Jcr4S04929.30, Jcr4S04933.40, Jcr4S04936.10, Jcr4S04936.50, Jcr4S04938.30, Jcr4S04941.20, Jcr4S04944.30, Jcr4S04946.10, Jcr4S04946.30, Jcr4S04947.20, Jcr4S04948.10, Jcr4S04953.20, Jcr4S04955.20, Jcr4S04955.30, Jcr4S04956.40, Jcr4S04962.10, Jcr4S04963.10, Jcr4S04964.30, Jcr4S04964.40, Jcr4S04964.60, Jcr4S04966.20, Jcr4S04969.10, Jcr4S04970.40, Jcr4S04971.40, Jcr4S04971.60,
Jcr4S04973.10, Jcr4S04973.20, Jcr4S04985.40, Jcr4S04987.10, Jcr4S04991.40, Jcr4S04993.10, Jcr4S04994.10, Jcr4S04999.30, Jcr4S05003.20, Jcr4S05003.30, Jcr4S05005.10, Jcr4S05005.30, Jcr4S05010.10, Jcr4S05011.10, Jcr4S05011.30, Jcr4S05011.40, Jcr4S05012.10, Jcr4S05012.20, Jcr4S05014.40, Jcr4S05016.20, Jcr4S05017.10, Jcr4S05020.10, Jcr4S05022.10, Jcr4S05023.10, Jcr4S05024.30,
Jcr4S05024.40, Jcr4S05028.20, Jcr4S05029.10, Jcr4S05030.40, Jcr4S05032.10, Jcr4S05036.10, Jcr4S05036.20, Jcr4S05038.30, Jcr4S05041.30, Jcr4S05044.20, Jcr4S05047.10, Jcr4S05048.10, Jcr4S05049.20, Jcr4S05050.20, Jcr4S05051.10, Jcr4S05052.10, Jcr4S05058.10, Jcr4S05065.10, Jcr4S05066.30, Jcr4S05067.20, Jcr4S05069.20, Jcr4S05070.30, Jcr4S05074.20, Jcr4S05075.30, Jcr4S05077.20,
Jcr4S05078.50, Jcr4S05079.20, Jcr4S05084.20, Jcr4S05084.30, Jcr4S05085.10, Jcr4S05085.30, Jcr4S05085.50, Jcr4S05085.60, Jcr4S05086.20, Jcr4S05087.10, Jcr4S05088.40, Jcr4S05090.10, Jcr4S05091.30, Jcr4S05092.10, Jcr4S05093.20, Jcr4S05094.10, Jcr4S05094.20, Jcr4S05096.10, Jcr4S05096.30, Jcr4S05096.50, Jcr4S05100.20, Jcr4S05108.30, Jcr4S05111.30, Jcr4S05113.10, Jcr4S05113.30,
Jcr4S05114.10, Jcr4S05116.20, Jcr4S05117.30, Jcr4S05118.10, Jcr4S05122.10, Jcr4S05125.10, Jcr4S05128.20, Jcr4S05129.10, Jcr4S05130.20, Jcr4S05131.10, Jcr4S05144.20, Jcr4S05147.20, Jcr4S05148.10, Jcr4S05154.20, Jcr4S05159.10, Jcr4S05160.30, Jcr4S05164.10, Jcr4S05164.20, Jcr4S05166.20, Jcr4S05174.10, Jcr4S05175.40, Jcr4S05182.20, Jcr4S05183.10, Jcr4S05184.10, Jcr4S05188.20,
Jcr4S05188.50, Jcr4S05195.10, Jcr4S05197.20, Jcr4S05200.10, Jcr4S05205.10, Jcr4S05206.20, Jcr4S05214.10, Jcr4S05215.10, Jcr4S05221.30, Jcr4S05226.10, Jcr4S05228.30, Jcr4S05229.10, Jcr4S05229.20, Jcr4S05237.10, Jcr4S05242.20, Jcr4S05244.10, Jcr4S05246.10, Jcr4S05246.30, Jcr4S05247.10, Jcr4S05248.20, Jcr4S05250.20, Jcr4S05251.10, Jcr4S05252.50, Jcr4S05253.30, Jcr4S05254.10,
Jcr4S05255.10, Jcr4S05255.30, Jcr4S05255.50, Jcr4S05255.60, Jcr4S05257.10, Jcr4S05265.30, Jcr4S05265.50, Jcr4S05275.40, Jcr4S05275.50, Jcr4S05283.20, Jcr4S05286.20, Jcr4S05289.50, Jcr4S05289.60, Jcr4S05293.10, Jcr4S05296.10, Jcr4S05297.30, Jcr4S05297.40, Jcr4S05298.20, Jcr4S05298.30, Jcr4S05298.40, Jcr4S05298.50, Jcr4S05301.20, Jcr4S05308.20, Jcr4S05308.30, Jcr4S05312.20,
Jcr4S05315.10, Jcr4S05315.20, Jcr4S05317.20, Jcr4S05318.40, Jcr4S05323.10, Jcr4S05327.10, Jcr4S05333.20, Jcr4S05334.20, Jcr4S05335.10, Jcr4S05336.40, Jcr4S05341.20, Jcr4S05341.30, Jcr4S05342.40, Jcr4S05342.70, Jcr4S05343.20, Jcr4S05344.10, Jcr4S05347.10, Jcr4S05348.10, Jcr4S05351.20, Jcr4S05351.70, Jcr4S05357.20, Jcr4S05358.10, Jcr4S05359.10, Jcr4S05362.10, Jcr4S05369.10,
Jcr4S05369.40, Jcr4S05370.30, Jcr4S05373.20, Jcr4S05373.30, Jcr4S05374.10, Jcr4S05376.30, Jcr4S05382.20, Jcr4S05382.30, Jcr4S05384.20, Jcr4S05392.20, Jcr4S05403.10, Jcr4S05414.40, Jcr4S05415.10, Jcr4S05415.70, Jcr4S05416.10, Jcr4S05417.20, Jcr4S05417.30, Jcr4S05418.20, Jcr4S05418.30, Jcr4S05420.10, Jcr4S05421.30, Jcr4S05422.10, Jcr4S05428.20, Jcr4S05430.10, Jcr4S05430.30,
Jcr4S05431.10, Jcr4S05433.20, Jcr4S05433.30, Jcr4S05434.30, Jcr4S05439.10, Jcr4S05439.20, Jcr4S05443.10, Jcr4S05445.20, Jcr4S05447.10, Jcr4S05450.40, Jcr4S05451.30, Jcr4S05451.40, Jcr4S05454.10, Jcr4S05455.20, Jcr4S05456.20, Jcr4S05457.20, Jcr4S05458.20, Jcr4S05458.30, Jcr4S05466.10, Jcr4S05466.40, Jcr4S05468.20, Jcr4S05468.30, Jcr4S05471.10, Jcr4S05471.100, Jcr4S05471.40,
Jcr4S05474.10, Jcr4S05477.10, Jcr4S05477.30, Jcr4S05479.10, Jcr4S05479.20, Jcr4S05481.30, Jcr4S05482.10, Jcr4S05483.10, Jcr4S05484.20, Jcr4S05486.10, Jcr4S05487.10, Jcr4S05489.20, Jcr4S05489.30, Jcr4S05489.40, Jcr4S05490.20, Jcr4S05490.30, Jcr4S05490.40, Jcr4S05493.10, Jcr4S05496.10, Jcr4S05496.20, Jcr4S05497.30, Jcr4S05499.10, Jcr4S05501.20, Jcr4S05502.10, Jcr4S05502.20,
Jcr4S05507.20, Jcr4S05510.10, Jcr4S05510.30, Jcr4S05510.40, Jcr4S05510.50, Jcr4S05518.20, Jcr4S05518.30, Jcr4S05521.10, Jcr4S05522.30, Jcr4S05523.30, Jcr4S05523.40, Jcr4S05524.10, Jcr4S05533.10, Jcr4S05538.20, Jcr4S05542.30, Jcr4S05543.40, Jcr4S05549.10, Jcr4S05550.40, Jcr4S05553.20, Jcr4S05562.10, Jcr4S05566.20, Jcr4S05567.20, Jcr4S05567.40, Jcr4S05570.10, Jcr4S05571.10,
Jcr4S05571.20, Jcr4S05577.30, Jcr4S05577.40, Jcr4S05578.20, Jcr4S05579.30, Jcr4S05584.20, Jcr4S05584.70, Jcr4S05584.90, Jcr4S05587.10, Jcr4S05588.10, Jcr4S05588.40, Jcr4S05589.10, Jcr4S05589.20, Jcr4S05589.30, Jcr4S05590.10, Jcr4S05590.30, Jcr4S05591.20, Jcr4S05591.40, Jcr4S05591.60, Jcr4S05592.10, Jcr4S05593.20, Jcr4S05593.40, Jcr4S05596.20, Jcr4S05598.10, Jcr4S05600.20,
Jcr4S05604.30, Jcr4S05604.40, Jcr4S05604.50, Jcr4S05604.80, Jcr4S05605.10, Jcr4S05607.20, Jcr4S05611.10, Jcr4S05611.20, Jcr4S05612.20, Jcr4S05612.40, Jcr4S05618.10, Jcr4S05620.20, Jcr4S05622.30, Jcr4S05622.60, Jcr4S05626.20, Jcr4S05631.10, Jcr4S05632.10, Jcr4S05634.10, Jcr4S05636.10, Jcr4S05643.10, Jcr4S05643.30, Jcr4S05652.10, Jcr4S05652.40, Jcr4S05655.20, Jcr4S05656.10,
Jcr4S05659.20, Jcr4S05662.20, Jcr4S05663.20, Jcr4S05665.50, Jcr4S05667.10, Jcr4S05667.20, Jcr4S05668.10, Jcr4S05668.20, Jcr4S05677.20, Jcr4S05678.10, Jcr4S05680.20, Jcr4S05680.30, Jcr4S05681.10, Jcr4S05683.30, Jcr4S05686.20, Jcr4S05687.30, Jcr4S05687.50, Jcr4S05688.10, Jcr4S05688.20, Jcr4S05688.50, Jcr4S05689.20, Jcr4S05689.30, Jcr4S05689.40, Jcr4S05691.20, Jcr4S05691.70,
Jcr4S05693.40, Jcr4S05693.50, Jcr4S05693.60, Jcr4S05696.30, Jcr4S05699.20, Jcr4S05699.30, Jcr4S05704.10, Jcr4S05705.10, Jcr4S05709.10, Jcr4S05709.40, Jcr4S05712.20, Jcr4S05712.50, Jcr4S05713.10, Jcr4S05714.10, Jcr4S05715.10, Jcr4S05716.10, Jcr4S05718.30, Jcr4S05721.10, Jcr4S05721.20, Jcr4S05722.10, Jcr4S05722.40, Jcr4S05724.10, Jcr4S05727.20, Jcr4S05727.30, Jcr4S05727.40,
Jcr4S05727.50, Jcr4S05731.10, Jcr4S05731.30, Jcr4S05731.50, Jcr4S05735.10, Jcr4S05739.20, Jcr4S05739.40, Jcr4S05744.30, Jcr4S05745.20, Jcr4S05747.10, Jcr4S05748.30, Jcr4S05754.20, Jcr4S05755.20, Jcr4S05759.30, Jcr4S05761.30, Jcr4S05761.50, Jcr4S05766.10, Jcr4S05766.20, Jcr4S05767.10, Jcr4S05768.20, Jcr4S05769.30, Jcr4S05770.10, Jcr4S05772.20, Jcr4S05773.20, Jcr4S05775.50,
Jcr4S05777.20, Jcr4S05779.40, Jcr4S05780.20, Jcr4S05789.10, Jcr4S05789.40, Jcr4S05790.20, Jcr4S05797.20, Jcr4S05799.10, Jcr4S05799.20, Jcr4S05803.20, Jcr4S05808.30, Jcr4S05811.10, Jcr4S05811.20, Jcr4S05811.60, Jcr4S05811.70, Jcr4S05813.10, Jcr4S05815.30, Jcr4S05816.20, Jcr4S05817.20, Jcr4S05821.10, Jcr4S05822.10, Jcr4S05826.10, Jcr4S05835.10, Jcr4S05837.20, Jcr4S05847.20,
Jcr4S05849.20, Jcr4S05850.30, Jcr4S05850.40, Jcr4S05854.20, Jcr4S05854.40, Jcr4S05855.10, Jcr4S05856.10, Jcr4S05856.20, Jcr4S05856.40, Jcr4S05860.10, Jcr4S05863.10, Jcr4S05865.10, Jcr4S05865.20, Jcr4S05875.20, Jcr4S05879.10, Jcr4S05883.10, Jcr4S05899.30, Jcr4S05900.10, Jcr4S05902.10, Jcr4S05906.20, Jcr4S05906.30, Jcr4S05907.30, Jcr4S05912.20, Jcr4S05915.10, Jcr4S05916.10,
Jcr4S05922.10, Jcr4S05925.20, Jcr4S05932.30, Jcr4S05932.40, Jcr4S05937.10, Jcr4S05937.20, Jcr4S05937.30, Jcr4S05940.10, Jcr4S05942.20, Jcr4S05945.20, Jcr4S05948.10, Jcr4S05952.10, Jcr4S05958.20, Jcr4S05959.10, Jcr4S05961.30, Jcr4S05961.40, Jcr4S05973.10, Jcr4S05975.10, Jcr4S05976.20, Jcr4S05980.40, Jcr4S05981.10, Jcr4S05983.10, Jcr4S05983.20, Jcr4S05986.20, Jcr4S05992.20,
Jcr4S05998.10, Jcr4S06000.10, Jcr4S06000.30, Jcr4S06006.20, Jcr4S06009.10, Jcr4S06010.20, Jcr4S06010.30, Jcr4S06010.40, Jcr4S06010.60, Jcr4S06011.20, Jcr4S06011.30, Jcr4S06012.10, Jcr4S06012.20, Jcr4S06013.10, Jcr4S06015.20, Jcr4S06017.10, Jcr4S06017.20, Jcr4S06021.20, Jcr4S06021.50, Jcr4S06022.10, Jcr4S06023.10, Jcr4S06025.30, Jcr4S06027.10, Jcr4S06028.10, Jcr4S06028.20,
Jcr4S06030.10, Jcr4S06032.10, Jcr4S06034.40, Jcr4S06038.20, Jcr4S06043.20, Jcr4S06052.10, Jcr4S06053.10, Jcr4S06059.10, Jcr4S06062.10, Jcr4S06062.20, Jcr4S06062.30, Jcr4S06063.20, Jcr4S06065.40, Jcr4S06066.30, Jcr4S06069.10, Jcr4S06069.30, Jcr4S06070.10, Jcr4S06071.10, Jcr4S06071.30, Jcr4S06073.10, Jcr4S06073.30, Jcr4S06076.30, Jcr4S06077.10, Jcr4S06082.20, Jcr4S06085.20,
Jcr4S06094.10, Jcr4S06094.30, Jcr4S06095.10, Jcr4S06096.10, Jcr4S06097.30, Jcr4S06101.10, Jcr4S06101.20, Jcr4S06106.10, Jcr4S06106.30, Jcr4S06108.10, Jcr4S06109.20, Jcr4S06109.30, Jcr4S06110.20, Jcr4S06115.10, Jcr4S06119.10, Jcr4S06120.10, Jcr4S06127.30, Jcr4S06130.20, Jcr4S06131.10, Jcr4S06133.20, Jcr4S06135.10, Jcr4S06137.10, Jcr4S06138.20, Jcr4S06138.30, Jcr4S06141.40,
Jcr4S06144.20, Jcr4S06145.20, Jcr4S06146.20, Jcr4S06148.40, Jcr4S06154.20, Jcr4S06154.50, Jcr4S06155.20, Jcr4S06156.30, Jcr4S06157.10, Jcr4S06157.20, Jcr4S06157.40, Jcr4S06160.30, Jcr4S06164.20, Jcr4S06166.30, Jcr4S06166.40, Jcr4S06166.50, Jcr4S06170.10, Jcr4S06171.10, Jcr4S06174.10, Jcr4S06174.50, Jcr4S06175.20, Jcr4S06177.40, Jcr4S06177.50, Jcr4S06177.60, Jcr4S06179.20,
Jcr4S06180.20, Jcr4S06182.20, Jcr4S06183.30, Jcr4S06183.40, Jcr4S06184.10, Jcr4S06186.10, Jcr4S06190.20, Jcr4S06194.20, Jcr4S06195.20, Jcr4S06196.10, Jcr4S06199.10, Jcr4S06203.10, Jcr4S06207.10, Jcr4S06208.20, Jcr4S06214.10, Jcr4S06216.20, Jcr4S06217.30, Jcr4S06218.10, Jcr4S06218.40, Jcr4S06219.20, Jcr4S06227.10, Jcr4S06229.10, Jcr4S06237.20, Jcr4S06238.20, Jcr4S06238.30,
Jcr4S06240.10, Jcr4S06241.30, Jcr4S06242.10, Jcr4S06245.10, Jcr4S06247.20, Jcr4S06248.10, Jcr4S06252.20, Jcr4S06252.30, Jcr4S06254.60, Jcr4S06256.50, Jcr4S06260.10, Jcr4S06265.10, Jcr4S06267.50, Jcr4S06270.10, Jcr4S06271.60, Jcr4S06273.30, Jcr4S06276.10, Jcr4S06277.20, Jcr4S06277.30, Jcr4S06278.20, Jcr4S06283.10, Jcr4S06286.20, Jcr4S06289.20, Jcr4S06291.20, Jcr4S06292.20,
Jcr4S06304.30, Jcr4S06304.50, Jcr4S06305.20, Jcr4S06306.20, Jcr4S06306.70, Jcr4S06308.10, Jcr4S06308.60, Jcr4S06311.40, Jcr4S06312.10, Jcr4S06312.40, Jcr4S06315.20, Jcr4S06319.10, Jcr4S06321.30, Jcr4S06323.10, Jcr4S06323.20, Jcr4S06325.10, Jcr4S06328.20, Jcr4S06332.20, Jcr4S06333.20, Jcr4S06339.10, Jcr4S06343.10, Jcr4S06344.40, Jcr4S06346.20, Jcr4S06348.10, Jcr4S06348.40,
Jcr4S06349.20, Jcr4S06351.10, Jcr4S06351.30, Jcr4S06353.10, Jcr4S06355.10, Jcr4S06355.40, Jcr4S06356.10, Jcr4S06366.10, Jcr4S06366.20, Jcr4S06366.30, Jcr4S06370.40, Jcr4S06370.50, Jcr4S06372.30, Jcr4S06373.30, Jcr4S06374.10, Jcr4S06375.10, Jcr4S06376.10, Jcr4S06376.20, Jcr4S06377.40, Jcr4S06379.40, Jcr4S06385.10, Jcr4S06387.30, Jcr4S06389.20, Jcr4S06390.20, Jcr4S06392.30,
Jcr4S06393.20, Jcr4S06393.60, Jcr4S06394.20, Jcr4S06398.10, Jcr4S06400.10, Jcr4S06401.50, Jcr4S06403.10, Jcr4S06407.10, Jcr4S06410.20, Jcr4S06412.30, Jcr4S06412.50, Jcr4S06413.20, Jcr4S06416.30, Jcr4S06417.10, Jcr4S06420.10, Jcr4S06420.20, Jcr4S06432.10, Jcr4S06436.10, Jcr4S06439.20, Jcr4S06440.10, Jcr4S06442.10, Jcr4S06444.30, Jcr4S06447.10, Jcr4S06450.20, Jcr4S06452.60,
Jcr4S06453.30, Jcr4S06457.30, Jcr4S06459.10, Jcr4S06460.20, Jcr4S06460.50, Jcr4S06464.20, Jcr4S06468.20, Jcr4S06473.40, Jcr4S06475.10, Jcr4S06478.20, Jcr4S06479.10, Jcr4S06481.30, Jcr4S06482.40, Jcr4S06483.10, Jcr4S06485.10, Jcr4S06488.10, Jcr4S06489.20, Jcr4S06495.10, Jcr4S06498.20, Jcr4S06500.10, Jcr4S06500.40, Jcr4S06502.10, Jcr4S06502.40, Jcr4S06502.50, Jcr4S06504.20,
Jcr4S06506.10, Jcr4S06508.30, Jcr4S06510.10, Jcr4S06510.20, Jcr4S06518.30, Jcr4S06520.20, Jcr4S06524.60, Jcr4S06525.10, Jcr4S06526.20, Jcr4S06526.30, Jcr4S06528.10, Jcr4S06532.10, Jcr4S06534.10, Jcr4S06537.30, Jcr4S06538.20, Jcr4S06539.20, Jcr4S06540.10, Jcr4S06541.10, Jcr4S06541.20, Jcr4S06552.10, Jcr4S06563.10, Jcr4S06564.30, Jcr4S06566.30, Jcr4S06568.10, Jcr4S06568.20,
Jcr4S06571.30, Jcr4S06573.10, Jcr4S06573.20, Jcr4S06576.10, Jcr4S06578.20, Jcr4S06580.10, Jcr4S06586.10, Jcr4S06586.30, Jcr4S06586.40, Jcr4S06589.10, Jcr4S06589.20, Jcr4S06590.10, Jcr4S06591.10, Jcr4S06591.20, Jcr4S06602.20, Jcr4S06604.10, Jcr4S06604.30, Jcr4S06612.20, Jcr4S06619.30, Jcr4S06623.30, Jcr4S06632.30, Jcr4S06633.20, Jcr4S06637.20, Jcr4S06639.10, Jcr4S06640.10,
Jcr4S06640.20, Jcr4S06641.10, Jcr4S06641.20, Jcr4S06641.30, Jcr4S06646.10, Jcr4S06647.10, Jcr4S06652.10, Jcr4S06653.10, Jcr4S06659.10, Jcr4S06661.10, Jcr4S06663.10, Jcr4S06665.10, Jcr4S06670.10, Jcr4S06670.20, Jcr4S06674.10, Jcr4S06677.20, Jcr4S06679.30, Jcr4S06687.10, Jcr4S06692.10, Jcr4S06695.20, Jcr4S06703.20, Jcr4S06703.30, Jcr4S06705.10, Jcr4S06706.20, Jcr4S06709.10,
Jcr4S06711.20, Jcr4S06712.10, Jcr4S06714.10, Jcr4S06717.40, Jcr4S06721.10, Jcr4S06721.20, Jcr4S06728.10, Jcr4S06728.30, Jcr4S06733.20, Jcr4S06738.30, Jcr4S06746.20, Jcr4S06750.20, Jcr4S06753.20, Jcr4S06761.40, Jcr4S06766.20, Jcr4S06767.10, Jcr4S06773.10, Jcr4S06774.10, Jcr4S06777.10, Jcr4S06780.10, Jcr4S06784.10, Jcr4S06784.40, Jcr4S06784.50, Jcr4S06785.20, Jcr4S06785.30,
Jcr4S06785.50, Jcr4S06785.70, Jcr4S06787.10, Jcr4S06788.20, Jcr4S06788.30, Jcr4S06788.60, Jcr4S06790.50, Jcr4S06815.10, Jcr4S06819.30, Jcr4S06823.10, Jcr4S06839.10, Jcr4S06840.20, Jcr4S06844.10, Jcr4S06845.10, Jcr4S06850.10, Jcr4S06851.30, Jcr4S06852.20, Jcr4S06853.10, Jcr4S06853.20, Jcr4S06855.10, Jcr4S06855.30, Jcr4S06861.20, Jcr4S06861.30, Jcr4S06863.20, Jcr4S06863.30,
Jcr4S06863.40, Jcr4S06867.20, Jcr4S06869.30, Jcr4S06873.10, Jcr4S06874.30, Jcr4S06877.10, Jcr4S06887.10, Jcr4S06887.20, Jcr4S06887.40, Jcr4S06889.30, Jcr4S06890.10, Jcr4S06895.10, Jcr4S06897.30, Jcr4S06897.50, Jcr4S06898.60, Jcr4S06901.30, Jcr4S06903.10, Jcr4S06907.20, Jcr4S06909.20, Jcr4S06919.10, Jcr4S06921.20, Jcr4S06921.30, Jcr4S06922.40, Jcr4S06930.20, Jcr4S06934.30,
Jcr4S06934.40, Jcr4S06936.20, Jcr4S06943.20, Jcr4S06943.30, Jcr4S06944.10, Jcr4S06959.40, Jcr4S06967.10, Jcr4S06968.30, Jcr4S06970.20, Jcr4S06971.20, Jcr4S06972.20, Jcr4S06972.40, Jcr4S06974.20, Jcr4S06974.30, Jcr4S06975.20, Jcr4S06975.40, Jcr4S06975.50, Jcr4S06979.40, Jcr4S06981.20, Jcr4S06985.10, Jcr4S06986.20, Jcr4S06987.20, Jcr4S06988.30, Jcr4S06989.20, Jcr4S06989.40,
Jcr4S06990.30, Jcr4S06996.20, Jcr4S07001.10, Jcr4S07002.10, Jcr4S07004.10, Jcr4S07005.20, Jcr4S07006.20, Jcr4S07010.10, Jcr4S07013.10, Jcr4S07014.10, Jcr4S07014.20, Jcr4S07019.10, Jcr4S07024.10, Jcr4S07025.10, Jcr4S07027.40, Jcr4S07029.20, Jcr4S07031.10, Jcr4S07034.30, Jcr4S07038.30, Jcr4S07049.20, Jcr4S07049.50, Jcr4S07053.10, Jcr4S07056.60, Jcr4S07057.20, Jcr4S07059.30,
Jcr4S07060.30, Jcr4S07062.10, Jcr4S07063.30, Jcr4S07063.40, Jcr4S07067.10, Jcr4S07069.20, Jcr4S07070.20, Jcr4S07071.60, Jcr4S07074.10, Jcr4S07082.10, Jcr4S07084.20, Jcr4S07089.20, Jcr4S07089.30, Jcr4S07097.20, Jcr4S07097.30, Jcr4S07102.10, Jcr4S07103.10, Jcr4S07105.20, Jcr4S07105.30, Jcr4S07105.50, Jcr4S07112.10, Jcr4S07115.20, Jcr4S07119.20, Jcr4S07122.20, Jcr4S07123.10,
Jcr4S07124.10, Jcr4S07124.20, Jcr4S07124.40, Jcr4S07132.10, Jcr4S07137.50, Jcr4S07141.10, Jcr4S07151.20, Jcr4S07152.20, Jcr4S07154.10, Jcr4S07155.30, Jcr4S07155.40, Jcr4S07157.40, Jcr4S07157.70, Jcr4S07163.20, Jcr4S07166.10, Jcr4S07166.20, Jcr4S07170.30, Jcr4S07171.10, Jcr4S07172.10, Jcr4S07174.30, Jcr4S07175.10, Jcr4S07175.30, Jcr4S07175.40, Jcr4S07177.30, Jcr4S07190.10,
Jcr4S07191.10, Jcr4S07191.30, Jcr4S07191.40, Jcr4S07195.20, Jcr4S07197.10, Jcr4S07197.30, Jcr4S07198.20, Jcr4S07198.30, Jcr4S07200.40, Jcr4S07204.40, Jcr4S07207.20, Jcr4S07211.10, Jcr4S07211.20, Jcr4S07213.10, Jcr4S07213.30, Jcr4S07214.30, Jcr4S07215.40, Jcr4S07218.10, Jcr4S07223.40, Jcr4S07224.10, Jcr4S07226.30, Jcr4S07227.20, Jcr4S07227.30, Jcr4S07228.20, Jcr4S07230.10,
Jcr4S07235.20, Jcr4S07235.30, Jcr4S07242.20, Jcr4S07242.30, Jcr4S07243.20, Jcr4S07251.10, Jcr4S07253.20, Jcr4S07253.40, Jcr4S07255.10, Jcr4S07257.20, Jcr4S07259.10, Jcr4S07263.20, Jcr4S07264.20, Jcr4S07267.30, Jcr4S07267.60, Jcr4S07267.70, Jcr4S07268.20, Jcr4S07268.30, Jcr4S07271.10, Jcr4S07271.20, Jcr4S07273.10, Jcr4S07273.20, Jcr4S07274.10, Jcr4S07277.20, Jcr4S07278.20,
Jcr4S07278.50, Jcr4S07278.70, Jcr4S07281.10, Jcr4S07282.30, Jcr4S07298.20, Jcr4S07303.10, Jcr4S07303.40, Jcr4S07304.10, Jcr4S07304.20, Jcr4S07306.10, Jcr4S07308.30, Jcr4S07309.10, Jcr4S07312.30, Jcr4S07316.10, Jcr4S07321.20, Jcr4S07324.10, Jcr4S07327.10, Jcr4S07330.20, Jcr4S07331.50, Jcr4S07335.10, Jcr4S07339.30, Jcr4S07344.10, Jcr4S07344.20, Jcr4S07348.10, Jcr4S07358.20,
Jcr4S07360.10, Jcr4S07363.20, Jcr4S07363.30, Jcr4S07364.30, Jcr4S07365.20, Jcr4S07368.20, Jcr4S07369.10, Jcr4S07369.20, Jcr4S07370.20, Jcr4S07375.10, Jcr4S07377.30, Jcr4S07384.10, Jcr4S07384.20, Jcr4S07385.20, Jcr4S07386.10, Jcr4S07389.10, Jcr4S07391.10, Jcr4S07393.10, Jcr4S07394.10, Jcr4S07397.10, Jcr4S07400.10, Jcr4S07401.10, Jcr4S07401.20, Jcr4S07402.10, Jcr4S07402.20,
Jcr4S07403.30, Jcr4S07404.10, Jcr4S07404.20, Jcr4S07404.40, Jcr4S07410.20, Jcr4S07412.30, Jcr4S07415.10, Jcr4S07424.10, Jcr4S07425.20, Jcr4S07426.10, Jcr4S07429.20, Jcr4S07430.30, Jcr4S07432.30, Jcr4S07440.20, Jcr4S07440.30, Jcr4S07443.10, Jcr4S07445.10, Jcr4S07450.10, Jcr4S07454.30, Jcr4S07459.10, Jcr4S07461.20, Jcr4S07463.10, Jcr4S07467.10, Jcr4S07471.10, Jcr4S07475.40,
Jcr4S07479.10, Jcr4S07479.20, Jcr4S07480.60, Jcr4S07483.40, Jcr4S07484.10, Jcr4S07485.20, Jcr4S07485.30, Jcr4S07486.10, Jcr4S07486.30, Jcr4S07490.10, Jcr4S07493.20, Jcr4S07494.40, Jcr4S07494.70, Jcr4S07497.30, Jcr4S07499.20, Jcr4S07503.10, Jcr4S07506.10, Jcr4S07509.10, Jcr4S07518.20, Jcr4S07522.30, Jcr4S07524.20, Jcr4S07524.40, Jcr4S07525.10, Jcr4S07532.10, Jcr4S07543.10,
Jcr4S07552.10, Jcr4S07554.20, Jcr4S07556.20, Jcr4S07560.10, Jcr4S07561.20, Jcr4S07564.10, Jcr4S07568.10, Jcr4S07572.10, Jcr4S07580.10, Jcr4S07583.10, Jcr4S07592.10, Jcr4S07596.10, Jcr4S07598.20, Jcr4S07598.40, Jcr4S07600.40, Jcr4S07603.40, Jcr4S07606.10, Jcr4S07616.20, Jcr4S07622.20, Jcr4S07624.10, Jcr4S07626.30, Jcr4S07626.40, Jcr4S07630.10, Jcr4S07634.50, Jcr4S07639.10,
Jcr4S07642.10, Jcr4S07643.10, Jcr4S07644.10, Jcr4S07645.10, Jcr4S07648.10, Jcr4S07650.20, Jcr4S07655.20, Jcr4S07656.10, Jcr4S07657.30, Jcr4S07666.10, Jcr4S07670.10, Jcr4S07673.30, Jcr4S07674.10, Jcr4S07675.10, Jcr4S07676.10, Jcr4S07677.20, Jcr4S07678.10, Jcr4S07678.30, Jcr4S07679.20, Jcr4S07680.20, Jcr4S07681.10, Jcr4S07682.20, Jcr4S07682.50, Jcr4S07689.10, Jcr4S07694.20,
Jcr4S07701.30, Jcr4S07702.20, Jcr4S07705.10, Jcr4S07708.10, Jcr4S07711.10, Jcr4S07715.20, Jcr4S07718.10, Jcr4S07719.50, Jcr4S07726.20, Jcr4S07733.10, Jcr4S07743.10, Jcr4S07748.20, Jcr4S07753.20, Jcr4S07754.10, Jcr4S07767.10, Jcr4S07768.10, Jcr4S07778.30, Jcr4S07787.10, Jcr4S07787.40, Jcr4S07790.10, Jcr4S07793.20, Jcr4S07798.30, Jcr4S07799.20, Jcr4S07799.30, Jcr4S07800.10,
Jcr4S07802.40, Jcr4S07803.20, Jcr4S07806.10, Jcr4S07810.10, Jcr4S07815.30, Jcr4S07816.20, Jcr4S07821.10, Jcr4S07821.20, Jcr4S07823.20, Jcr4S07828.30, Jcr4S07833.30, Jcr4S07837.10, Jcr4S07838.10, Jcr4S07840.10, Jcr4S07840.20, Jcr4S07841.20, Jcr4S07846.20, Jcr4S07847.20, Jcr4S07847.30, Jcr4S07849.40, Jcr4S07855.10, Jcr4S07856.10, Jcr4S07858.10, Jcr4S07860.20, Jcr4S07861.10,
Jcr4S07865.10, Jcr4S07869.30, Jcr4S07869.40, Jcr4S07874.10, Jcr4S07882.20, Jcr4S07886.10, Jcr4S07891.20, Jcr4S07893.20, Jcr4S07894.40, Jcr4S07896.20, Jcr4S07898.10, Jcr4S07907.10, Jcr4S07908.10, Jcr4S07910.10, Jcr4S07916.10, Jcr4S07917.20, Jcr4S07918.10, Jcr4S07919.10, Jcr4S07920.10, Jcr4S07925.10, Jcr4S07925.20, Jcr4S07927.10, Jcr4S07929.20, Jcr4S07937.30, Jcr4S07939.10,
Jcr4S07943.10, Jcr4S07945.20, Jcr4S07949.30, Jcr4S07950.20, Jcr4S07955.20, Jcr4S07958.10, Jcr4S07968.20, Jcr4S07968.40, Jcr4S07974.10, Jcr4S07978.10, Jcr4S07979.10, Jcr4S07981.20, Jcr4S07982.20, Jcr4S07985.20, Jcr4S07989.30, Jcr4S07990.10, Jcr4S07990.30, Jcr4S07990.50, Jcr4S07992.10, Jcr4S07995.20, Jcr4S07999.10, Jcr4S08000.10, Jcr4S08003.10, Jcr4S08004.20, Jcr4S08006.20,
Jcr4S08009.10, Jcr4S08011.10, Jcr4S08015.10, Jcr4S08018.10, Jcr4S08020.40, Jcr4S08020.50, Jcr4S08021.10, Jcr4S08021.20, Jcr4S08021.30, Jcr4S08027.20, Jcr4S08027.30, Jcr4S08028.10, Jcr4S08030.10, Jcr4S08031.30, Jcr4S08031.50, Jcr4S08032.20, Jcr4S08033.10, Jcr4S08037.20, Jcr4S08038.20, Jcr4S08039.40, Jcr4S08041.10, Jcr4S08044.10, Jcr4S08045.10, Jcr4S08048.20, Jcr4S08049.10,
Jcr4S08050.10, Jcr4S08050.20, Jcr4S08052.40, Jcr4S08053.10, Jcr4S08055.40, Jcr4S08056.20, Jcr4S08058.30, Jcr4S08059.10, Jcr4S08068.20, Jcr4S08071.10, Jcr4S08072.10, Jcr4S08072.20, Jcr4S08082.10, Jcr4S08083.10, Jcr4S08083.30, Jcr4S08087.10, Jcr4S08090.20, Jcr4S08091.10, Jcr4S08095.10, Jcr4S08099.10, Jcr4S08101.10, Jcr4S08101.30, Jcr4S08105.10, Jcr4S08108.20, Jcr4S08110.20,
Jcr4S08111.10, Jcr4S08113.10, Jcr4S08116.10, Jcr4S08120.10, Jcr4S08122.20, Jcr4S08126.50, Jcr4S08127.10, Jcr4S08135.20, Jcr4S08142.10, Jcr4S08143.10, Jcr4S08152.20, Jcr4S08157.20, Jcr4S08160.10, Jcr4S08165.20, Jcr4S08169.10, Jcr4S08171.30, Jcr4S08171.40, Jcr4S08179.10, Jcr4S08179.20, Jcr4S08180.20, Jcr4S08183.20, Jcr4S08183.80, Jcr4S08185.20, Jcr4S08186.10, Jcr4S08186.20,
Jcr4S08189.10, Jcr4S08193.20, Jcr4S08197.20, Jcr4S08198.30, Jcr4S08199.20, Jcr4S08200.20, Jcr4S08203.20, Jcr4S08203.30, Jcr4S08203.40, Jcr4S08207.20, Jcr4S08208.10, Jcr4S08214.10, Jcr4S08218.30, Jcr4S08219.20, Jcr4S08220.20, Jcr4S08221.10, Jcr4S08228.10, Jcr4S08229.30, Jcr4S08230.20, Jcr4S08238.10, Jcr4S08246.20, Jcr4S08249.10, Jcr4S08249.20, Jcr4S08252.10, Jcr4S08258.20,
Jcr4S08259.20, Jcr4S08264.10, Jcr4S08265.30, Jcr4S08265.40, Jcr4S08266.10, Jcr4S08266.70, Jcr4S08267.60, Jcr4S08268.20, Jcr4S08269.10, Jcr4S08269.30, Jcr4S08273.30, Jcr4S08277.10, Jcr4S08281.10, Jcr4S08282.10, Jcr4S08282.20, Jcr4S08282.40, Jcr4S08282.50, Jcr4S08284.40, Jcr4S08285.30, Jcr4S08291.10, Jcr4S08293.20, Jcr4S08295.20, Jcr4S08303.20, Jcr4S08304.30, Jcr4S08306.10,
Jcr4S08306.20, Jcr4S08307.10, Jcr4S08310.10, Jcr4S08318.10, Jcr4S08322.20, Jcr4S08325.10, Jcr4S08328.10, Jcr4S08329.40, Jcr4S08329.60, Jcr4S08331.20, Jcr4S08331.30, Jcr4S08335.20, Jcr4S08338.40, Jcr4S08341.20, Jcr4S08343.10, Jcr4S08347.10, Jcr4S08352.20, Jcr4S08355.20, Jcr4S08355.30, Jcr4S08355.40, Jcr4S08357.20, Jcr4S08357.60, Jcr4S08358.10, Jcr4S08363.10, Jcr4S08368.10,
Jcr4S08370.30, Jcr4S08372.10, Jcr4S08374.20, Jcr4S08374.30, Jcr4S08374.60, Jcr4S08384.10, Jcr4S08386.10, Jcr4S08390.10, Jcr4S08396.30, Jcr4S08397.10, Jcr4S08398.20, Jcr4S08404.10, Jcr4S08408.10, Jcr4S08409.10, Jcr4S08410.10, Jcr4S08412.10, Jcr4S08414.10, Jcr4S08424.20, Jcr4S08432.10, Jcr4S08433.10, Jcr4S08434.10, Jcr4S08434.40, Jcr4S08435.20, Jcr4S08437.20, Jcr4S08446.20,
Jcr4S08448.30, Jcr4S08449.20, Jcr4S08454.10, Jcr4S08454.40, Jcr4S08454.50, Jcr4S08457.10, Jcr4S08459.20, Jcr4S08467.10, Jcr4S08467.30, Jcr4S08472.20, Jcr4S08475.20, Jcr4S08476.10, Jcr4S08477.10, Jcr4S08484.10, Jcr4S08484.20, Jcr4S08485.20, Jcr4S08487.10, Jcr4S08495.10, Jcr4S08496.20, Jcr4S08503.10, Jcr4S08503.20, Jcr4S08504.10, Jcr4S08505.20, Jcr4S08507.10, Jcr4S08509.10,
Jcr4S08509.20, Jcr4S08513.40, Jcr4S08518.10, Jcr4S08524.20, Jcr4S08526.10, Jcr4S08531.10, Jcr4S08532.20, Jcr4S08533.20, Jcr4S08535.10, Jcr4S08536.50, Jcr4S08543.10, Jcr4S08544.10, Jcr4S08550.20, Jcr4S08550.30, Jcr4S08552.20, Jcr4S08554.20, Jcr4S08555.10, Jcr4S08561.10, Jcr4S08563.10, Jcr4S08573.30, Jcr4S08573.40, Jcr4S08574.20, Jcr4S08574.40, Jcr4S08575.10, Jcr4S08579.30,
Jcr4S08581.10, Jcr4S08588.10, Jcr4S08588.20, Jcr4S08599.20, Jcr4S08604.10, Jcr4S08604.20, Jcr4S08606.10, Jcr4S08613.10, Jcr4S08613.20, Jcr4S08617.10, Jcr4S08622.10, Jcr4S08627.20, Jcr4S08627.30, Jcr4S08627.60, Jcr4S08628.10, Jcr4S08630.10, Jcr4S08633.20, Jcr4S08636.10, Jcr4S08638.10, Jcr4S08643.10, Jcr4S08651.10, Jcr4S08654.20, Jcr4S08654.40, Jcr4S08655.10, Jcr4S08663.10,
Jcr4S08664.10, Jcr4S08669.20, Jcr4S08674.10, Jcr4S08682.20, Jcr4S08691.10, Jcr4S08699.10, Jcr4S08699.20, Jcr4S08703.10, Jcr4S08704.10, Jcr4S08706.10, Jcr4S08711.20, Jcr4S08715.10, Jcr4S08716.10, Jcr4S08720.30, Jcr4S08728.10, Jcr4S08734.20, Jcr4S08738.10, Jcr4S08738.20, Jcr4S08740.10, Jcr4S08742.10, Jcr4S08751.10, Jcr4S08753.10, Jcr4S08758.20, Jcr4S08763.10, Jcr4S08768.10,
Jcr4S08772.10, Jcr4S08772.20, Jcr4S08778.20, Jcr4S08782.10, Jcr4S08783.10, Jcr4S08786.10, Jcr4S08787.10, Jcr4S08787.20, Jcr4S08787.30, Jcr4S08791.10, Jcr4S08794.20, Jcr4S08802.50, Jcr4S08803.10, Jcr4S08806.10, Jcr4S08807.30, Jcr4S08813.10, Jcr4S08818.10, Jcr4S08818.20, Jcr4S08821.10, Jcr4S08824.10, Jcr4S08824.20, Jcr4S08824.30, Jcr4S08825.30, Jcr4S08835.10, Jcr4S08840.10,
Jcr4S08842.10, Jcr4S08851.10, Jcr4S08856.20, Jcr4S08856.30, Jcr4S08858.10, Jcr4S08861.20, Jcr4S08861.40, Jcr4S08864.10, Jcr4S08867.10, Jcr4S08871.20, Jcr4S08885.30, Jcr4S08893.10, Jcr4S08894.10, Jcr4S08905.20, Jcr4S08906.10, Jcr4S08908.20, Jcr4S08927.20, Jcr4S08928.30, Jcr4S08933.10, Jcr4S08937.10, Jcr4S08942.10, Jcr4S08942.20, Jcr4S08944.10, Jcr4S08958.20, Jcr4S08960.10,
Jcr4S08962.10, Jcr4S08963.70, Jcr4S08967.30, Jcr4S08968.10, Jcr4S08969.20, Jcr4S08969.30, Jcr4S08973.10, Jcr4S08973.20, Jcr4S08973.30, Jcr4S08981.30, Jcr4S08982.20, Jcr4S08984.20, Jcr4S08985.10, Jcr4S08987.20, Jcr4S08988.20, Jcr4S08989.10, Jcr4S08994.10, Jcr4S08999.10, Jcr4S09001.10, Jcr4S09001.20, Jcr4S09005.10, Jcr4S09007.20, Jcr4S09009.10, Jcr4S09010.20, Jcr4S09012.10
